A KEGG organism pathway
Organism: Neorickettsia helminthoeca (Prokaryotes > Bacteria > Alphaproteobacteria > Neorickettsia)
The steps and any description are KEGG's general ones. This genome's genes are matched to them by orthology.
Only part of this genome's gene assignments is listed here.

Reactions:
  Ammonia => L-Glutamine. ATP + L-Glutamate + Ammonia <=> ADP + Orthophosphate + L-Glutamine (R00253, EC 6.3.1.2). Catalysed by glutamine synthetase: glnA (NHE_0339), NHE_0660.
  L-Glutamate <=> Ammonia. L-Glutamate + NAD+ + H2O <=> 2-Oxoglutarate + Ammonia + NADH + H+ (R00243, EC 1.4.1.2). Catalysed by glutamate dehydrogenase: NHE_0489.
  CO2 => HCO3-. HCO3- + H+ <=> CO2 + H2O (R10092, EC 4.2.1.1). Catalysed by carbonic anhydrase: NHE_0022.

The pathway described above: Nitrogen metabolism - Neorickettsia helminthoeca
KEGG pathway nhm00910
Class: Metabolism > Energy metabolism

The biological process of the nitrogen cycle is a complex interplay among different microorganisms catalyzing different reactions, where nitrogen is found in various oxidation states ranging from +5 in nitrate to -3 in ammonia. The core nitrogen cycle involves four reduction pathways and two oxidation pathways. Nitrogen fixation is the process of reducing atmospheric molecular nitrogen to ammonia, a biologically useful reduced form incorporated into amino acids and other vital compounds. The ability of fixing atmospheric nitrogen by the nitrogenase enzyme complex is present in restricted prokaryotes (diazotrophs). The other reduction pathways are assimilatory nitrate reduction and dissimilatory nitrate reduction both for conversion to ammonia, and denitrification. Denitrification is a respiration in which nitrate or nitrite is reduced as a terminal electron acceptor under low oxygen or anoxic conditions, producing gaseous nitrogen compounds (N2, NO and N2O) to the atmosphere. The two oxidation pathways are nitrification and anaerobic ammonium oxidation (anammox). Nitrification is the oxidation of ammonia (NH3) with oxygen into nitrite followed by the oxidation of nitrite into nitrate. The first step is performed by ammonia-oxidizing microorganisms (e.g., Nitrosomonas and Nitrosococcus) and the second step by nitrite-oxidizing microorganisms (e.g., Nitrobacter). Anammox is a biochemical process of oxidizing ammonium (NH4+) into dinitrogen gas (N2) using nitrite as an electron acceptor. It occurs in the anammoxosome, a membrane bound compartment inside the cytoplasm, of anammox bacteria (e.g., Planctomycetes).
